# Quorum sensing - Geosporobacter ferrireducens
KEGG pathway gfe02024
Organism: Geosporobacter ferrireducens (Prokaryotes > Bacteria > Clostridia > Geosporobacter)
Derived from the reference map by orthology, which does not show that the pathway is active here.
Class: Cellular Processes > Cellular community - prokaryotes

Quorum sensing (QS) is a regulatory system that allows bacteria to share information about cell density and adjust gene expression accordingly. All QS bacteria produce and release chemical signal molecules called autoinducers (AIs) that increase in concentration as a function of cell density. The most commonly studied AIs belong to one of the following three categories: acylated homoserine lactones, also referred to as AI-1, used by Gram-negative bacteria; peptide signals, used by Gram-positive bacteria; and AI-2, used by both Gram-negative and Gram-positive bacteria. QS can be divided into at least 4 steps: production of AIs by the bacterial cell; release of AIs, either actively or passively, into the surrounding environment; recognition of AIs by specific receptors; and leading to changes in gene regulation once they exceed a threshold concentration. The processes controlled by QS include virulence, competence, conjugation, antibiotic production, motility, sporulation, and biofilm formation.

Interactions and regulation (reference wiring, genes placed by orthology):
Key: -> activation, -| inhibition, => induced expression, =| repressed expression, --- binding, -+- dissociation, ..> indirect effect, -/- lost interaction, ... state change.
Oxygen -> Gferi_12510 [ciaH]
Gferi_16410 [luxS] is linked to R-THMF (relation type not given)
R-THMF is linked to Gferi_19740 [lsrR] (relation type not given)
Gferi_19740 [lsrR] =| Gferi_19745 [lsrA]; Gferi_19760 [lsrB]; Gferi_19750 [lsrC]; Gferi_19755 [lsrD]; Gferi_19725 [lsrF]; Gferi_19735 [lsrK]; Gferi_19740 [lsrR]

Genes:
Gferi_16410: S-ribosylhomocysteine lyase [K07173; EC 4.4.1.21]
Gferi_27205: RNA chaperone Hfq [K03666]
Gferi_27255: RNA chaperone Hfq [K03666]
Gferi_06585: anthranilate synthase component I [K01657; EC 4.1.3.27]
Gferi_06580: aminodeoxychorismate/anthranilate synthase component II [K01658; EC 4.1.3.27]
Gferi_07635: DNA-binding response regulator [K07667]
Gferi_19760: autoinducer 2-binding protein lsrB [K10555]
Gferi_19750: ABC transporter permease [K10556]
Gferi_19755: autoinducer 2 import system permease LsrD [K10557]
Gferi_19745: ABC transporter ATP-binding protein [K10558]
Gferi_19735: autoinducer-2 kinase [K11216; EC 2.7.1.189]
Gferi_19740: hypothetical protein [K11531]
Gferi_19725: autoinducer 2 aldolase [K08321; EC 2.3.1.245]
Gferi_07535: ABC transporter substrate-binding protein [K02055]
Gferi_07520: ABC transporter permease [K02053]
Gferi_07525: ABC transporter permease [K02054]
Gferi_07515: ABC transporter ATP-binding protein [K02052]
Gferi_07680: ABC transporter ATP-binding protein [K02052]
Gferi_02120: ABC transporter substrate-binding protein [K01999]
Gferi_05785: branched-chain amino acid ABC transporter substrate-binding protein [K01999]
Gferi_05920: hypothetical protein [K01999]
Gferi_07035: hypothetical protein [K01999]
Gferi_13190: branched-chain amino acid ABC transporter substrate-binding protein [K01999]
Gferi_02115: ABC transporter permease [K01997]
Gferi_05915: ABC transporter permease [K01997]
Gferi_07030: ABC transporter permease [K01997]
Gferi_13185: ABC transporter permease [K01997]
Gferi_02110: ABC transporter permease [K01998]
Gferi_05910: hypothetical protein [K01998]
Gferi_07025: ABC transporter [K01998]
Gferi_13180: ABC transporter permease [K01998]
livG (Gferi_02105): high-affinity branched-chain amino acid ABC transporter ATP-binding protein LivG [K01995]
Gferi_05905: ABC transporter ATP-binding protein [K01995]
livG (Gferi_07020): high-affinity branched-chain amino acid ABC transporter ATP-binding protein LivG [K01995]
livG (Gferi_13175): high-affinity branched-chain amino acid ABC transporter ATP-binding protein LivG [K01995]
Gferi_02100: ABC transporter ATP-binding protein [K01996]
Gferi_05900: ABC transporter ATP-binding protein [K01996]
Gferi_07015: ABC transporter ATP-binding protein [K01996]
Gferi_13170: ABC transporter ATP-binding protein [K01996]
Gferi_02425: cAMP-binding protein [K10914]
Gferi_08505: hypothetical protein [K10914]
Gferi_24975: CarD family transcriptional regulator [K10914]
Gferi_20210: riboflavin biosynthesis protein RibD [K11752; EC 3.5.4.26, 1.1.1.193]
Gferi_02690: hypothetical protein [K09936]
Gferi_07040: hypothetical protein [K09936]
Gferi_02825: hypothetical protein [K07813]
Gferi_02990: hypothetical protein [K07813]
Gferi_15950: accessory regulator AgrB [K07813]
Gferi_12510: two-component sensor histidine kinase [K14982; EC 2.7.13.3]
Gferi_08745: peptide ABC transporter substrate-binding protein [K15580]
Gferi_09505: peptide ABC transporter substrate-binding protein [K15580]
Gferi_09935: peptide ABC transporter substrate-binding protein [K15580]
Gferi_13985: peptide ABC transporter substrate-binding protein [K15580]
Gferi_15590: hypothetical protein [K15580]
Gferi_22485: hypothetical protein [K15580]
Gferi_09525: peptide ABC transporter permease [K15581]
Gferi_22490: peptide ABC transporter permease [K15581]
Gferi_09520: diguanylate cyclase [K15582]
Gferi_22495: diguanylate cyclase [K15582]
Gferi_09515: peptide ABC transporter ATP-binding protein [K15583]
Gferi_22500: peptide ABC transporter ATP-binding protein [K15583]
Gferi_09510: peptide ABC transporter ATP-binding protein [K10823]
Gferi_22505: oligopeptide ABC transporter ATP-binding protein OppF [K10823]
Gferi_07565: ABC transporter substrate-binding protein [K02035]
Gferi_18535: ABC transporter substrate-binding protein [K02035]
Gferi_21830: peptide ABC transporter substrate-binding protein [K02035]
Gferi_24785: hypothetical protein [K02035]
Gferi_24800: nickel ABC transporter substrate-binding protein [K02035]
Gferi_25185: peptide ABC transporter substrate-binding protein [K02035]
Gferi_26140: hypothetical protein [K02035]
Gferi_07575: nickel ABC transporter permease subunit NikB [K02033]
Gferi_18540: peptide ABC transporter permease [K02033]
Gferi_21835: peptide ABC transporter permease [K02033]
Gferi_24775: nickel ABC transporter permease subunit NikB [K02033]
Gferi_24805: ABC transporter permease [K02033]
Gferi_25190: ABC transporter permease [K02033]
nikC (Gferi_07570): nickel ABC transporter permease subunit NikC [K02034]
Gferi_12995: hypothetical protein [K02034]
Gferi_18545: D-ala-D-ala transporter subunit [K02034]
Gferi_21840: D-ala-D-ala transporter subunit [K02034]
nikC (Gferi_24780): nickel ABC transporter permease subunit NikC [K02034]
Gferi_24810: peptide ABC transporter permease [K02034]
Gferi_25195: ABC transporter permease [K02034]
Gferi_12990: hypothetical protein [K02031]
Gferi_18550: hypothetical protein [K02031]
Gferi_21845: peptide ABC transporter substrate-binding protein [K02031]
Gferi_24790: hypothetical protein [K02031]
Gferi_24815: ATPase [K02031]
Gferi_25200: dipeptide/oligopeptide/nickel ABC transporter ATP-binding protein [K02031]
Gferi_07555: ABC transporter [K02032]
Gferi_21850: diguanylate cyclase [K02032]
Gferi_24795: hypothetical protein [K02032]
Gferi_02030: hypothetical protein [K03217]
Gferi_03565: hypothetical protein [K03217]
Gferi_13280: sporulation protein [K03217]
Gferi_17310: preprotein translocase subunit SecE [K03073]
Gferi_24470: preprotein translocase subunit SecG [K03075]
Gferi_17490: preprotein translocase subunit SecY [K03076]
Gferi_26620: preprotein translocase subunit YajC [K03210]
Gferi_10670: preprotein translocase subunit SecA [K03070; EC 7.4.2.8]
Gferi_01535: signal recognition particle-docking protein FtsY [K03110]
Gferi_01525: signal recognition particle protein [K03106; EC 3.6.5.4]
Gferi_00220: sporulation transcription factor Spo0A [K07699]
Gferi_23090: phospholipase [K01114; EC 3.1.4.3]
